A KEGG organism pathway
Organism: Gordonia insulae (Prokaryotes > Bacteria > Actinomycetota > Gordonia)
Genes are placed on KEGG's reference pathway by orthology. The organism may not use every step.

## Reactions
- 1-Hydroxymethylnaphthalene => 1-Naphthaldehyde. 1-Hydroxymethylnaphthalene + NAD+ <=> 1-Naphthaldehyde + NADH + H+ (R06917, EC 1.1.1.1). Catalysed by S-(hydroxymethyl)glutathione dehydrogenase / alcohol dehydrogenase: adhB_1 (D7316_00146), D7316_03373.
- (2-Naphthyl)methanol => 2-Naphthaldehyde. (2-Naphthyl)methanol + NAD+ <=> 2-Naphthaldehyde + NADH + H+ (R06927, EC 1.1.1.1). Catalysed by S-(hydroxymethyl)glutathione dehydrogenase / alcohol dehydrogenase: adhB_1, D7316_03373.

The pathway described above: Naphthalene degradation - Gordonia insulae
KEGG pathway gom00626
Class: Metabolism > Xenobiotics biodegradation and metabolism
